Organism: Fusarium verticillioides 7600. Proteins placed by automatic annotation (unreviewed entries).

Sub-pathway: acetoacetate from (S)-3-hydroxy-3-methylglutaryl-CoA
Step 1 of 1: hydroxymethylglutaryl-CoA lyase (EC 4.1.3.4). Genes: FVEG_00558 (W7LDF0)
  (3S)-3-hydroxy-3-methylglutaryl-CoA = acetoacetate + acetyl-CoA [RHEA:24404]

Pathway: (S)-3-hydroxy-3-methylglutaryl-CoA degradation (metabolic intermediate metabolism) in Fusarium verticillioides 7600.
